Beta-alanine biosynthesis in Panthera leo

Class: Amino-acid biosynthesis. Proteins placed by automatic annotation (unreviewed entries).

Member: dihydropyrimidine dehydrogenase (NADP(+)) (EC 1.3.1.2). Genes: DPYD (A0A8C8WNR4)
  5,6-dihydrouracil + NADP(+) = uracil + NADPH + H(+) [RHEA:18093]
  5,6-dihydrothymine + NADP(+) = thymine + NADPH + H(+) [RHEA:58284]
